MapMan bin: Coenzyme metabolism > coenzyme A biosynthesis > phosphopantothenoylcysteine synthetase
Species: Musa acuminata
Database: MapMan bin assignment (PLAZA 5.0)
Identifier: 7.4.3
Parent bin: Coenzyme metabolism > coenzyme A biosynthesis

Genes assigned to this bin (1):
- Ma07_g20630
